Protein glycosylation in Nicator chloris

Class: Protein modification. Proteins placed by automatic annotation (unreviewed entries).

Member: alpha-1,3-mannosyl-glycoprotein 2-beta-N-acetylglucosaminyltransferase (EC 2.4.1.101). Genes: Mgat1 (NICCHL_R14430, A0A852HRE9)
  N(4)-(alpha-D-Man-(1->3)-[alpha-D-Man-(1->3)-[alpha-D-Man-(1->6)]-alpha-D-Man-(1->6)]-beta-D-Man-(1->4)-beta-D-GlcNAc-(1->4)-beta-D-GlcNAc)-L-asparaginyl-[protein] (N-glucan mannose isomer 5A1,2) + UDP-N-acetyl-alpha-D-glucosamine = N(4)-{beta-D-GlcNAc-(1->2)-alpha-D-Man-(1->3)-[alpha-D-Man-(1->3)-[alpha-D-Man-(1->6)]-alpha-D-Man-(1->6)]-beta-D-Man-(1->4)-beta-D-GlcNAc-(1->4)-beta-D-GlcNAc}-L-asparaginyl-[protein] + UDP + H(+) [RHEA:11456]
Member: alpha-1,6-mannosyl-glycoprotein 2-beta-N-acetylglucosaminyltransferase (EC 2.4.1.143). Genes: Mgat2 (NICCHL_R14200, A0A852HT60)
  an N(4)-{beta-D-GlcNAc-(1->2)-alpha-D-Man-(1->3)-[alpha-D-Man-(1->6)]-beta-D-Man-(1->4)-beta-D-GlcNAc-(1->4)-beta-D-GlcNAc}-L-asparaginyl-[protein] + UDP-N-acetyl-alpha-D-glucosamine = N(4)-{beta-D-GlcNAc-(1->2)-alpha-D-Man-(1->3)-[beta-D-GlcNAc-(1->2)-alpha-D-Man-(1->6)]-beta-D-Man-(1->4)-beta-D-GlcNAc-(1->4)-beta-D-GlcNAc}-L-asparaginyl-[protein] + UDP + H(+) [RHEA:12941]
Member: UDP-N-acetylglucosamine--dolichyl-phosphate N-acetylglucosaminephosphotransferase (EC 2.7.8.15). Genes: Dpagt1 (NICCHL_R05810, A0A852HTV5)
  a di-trans,poly-cis-dolichyl phosphate + UDP-N-acetyl-alpha-D-glucosamine = an N-acetyl-alpha-D-glucosaminyl-diphospho-di-trans,poly-cis-dolichol + UMP [RHEA:13289]
Member: dolichyldiphosphatase (EC 3.6.1.43). Genes: Dolpp1 (NICCHL_R07134, A0A852HJM6)
  a di-trans,poly-cis-dolichyl diphosphate + H2O = a di-trans,poly-cis-dolichyl phosphate + phosphate + H(+) [RHEA:14385]
Member: xylosylprotein 4-beta-galactosyltransferase (EC 2.4.1.133). Genes: B4galt7 (NICCHL_R04511, A0A852HNH8)
  3-O-(beta-D-xylosyl)-L-seryl-[protein] + UDP-alpha-D-galactose = 3-O-(beta-D-galactosyl-(1->4)-beta-D-xylosyl)-L-seryl-[protein] + UDP + H(+) [RHEA:15297]
Member: N-acetylgalactosaminide beta-1,3-galactosyltransferase (EC 2.4.1.122). Genes: C1galt1 (NICCHL_R06624, A0A852HYB9)
  an N-acetyl-alpha-D-galactosaminyl derivative + UDP-alpha-D-galactose = a beta-D-galactosyl-(1->3)-N-acetyl-alpha-D-galactosaminyl derivative + UDP + H(+) [RHEA:15621]
Member: alpha-1,6-mannosyl-glycoprotein 6-beta-N-acetylglucosaminyltransferase (EC 2.4.1.155). Genes: Mgat5 (NICCHL_R06646, A0A852H6H0), Mgat5b (NICCHL_R00609, A0A852HVX6)
  N(4)-{beta-D-GlcNAc-(1->2)-[beta-D-GlcNAc-(1->4)]-alpha-D-Man-(1->3)-[beta-D-GlcNAc-(1->2)-alpha-D-Man-(1->6)]-beta-D-Man-(1->4)-beta-D-GlcNAc-(1->4)-beta-D-GlcNAc}-L-asparaginyl-[protein] + UDP-N-acetyl-alpha-D-glucosamine = N(4)-{beta-D-GlcNAc-(1->2)-[beta-D-GlcNAc-(1->4)]-alpha-D-Man-(1->3)-[beta-D-GlcNAc-(1->2)-[beta-D-GlcNAc-(1->6)]-alpha-D-Man-(1->6)]-beta-D-Man-(1->4)-beta-D-GlcNAc-(1->4)-beta-D-GlcNAc}-L-asparaginyl-[protein] + UDP + H(+) [RHEA:16921]
Member: N-acetyllactosamine synthase (EC 2.4.1.90). Genes: B4galt2 (NICCHL_R11558, A0A852HQZ1), B4galt4 (NICCHL_R07554, A0A852HUI8), B4galt1 (NICCHL_R10623, A0A852I2Q6)
  N-acetyl-D-glucosamine + UDP-alpha-D-galactose = beta-D-galactosyl-(1->4)-N-acetyl-D-glucosamine + UDP + H(+) [RHEA:17745]
Member: dolichyl-phosphate beta-D-mannosyltransferase (EC 2.4.1.83). Genes: Dpm1 (NICCHL_R09927, A0A852I6N6)
  a di-trans,poly-cis-dolichyl phosphate + GDP-alpha-D-mannose = a di-trans,poly-cis-dolichyl beta-D-mannosyl phosphate + GDP [RHEA:21184]
Member: dolichyl-diphosphooligosaccharide--protein glycotransferase (EC 2.4.99.18). Genes: Stt3b (NICCHL_R08138, A0A852HL30), Stt3a (NICCHL_R12844, A0A852IAI9)
  a di-trans,poly-cis-dolichyl diphosphooligosaccharide + L-asparaginyl-[protein] = N(4)-(oligosaccharide-(1->4)-N-acetyl-beta-D-glucosaminyl-(1->4)-N-acetyl-beta-D-glucosaminyl)-L-asparaginyl-[protein] + a di-trans,poly-cis-dolichyl diphosphate + H(+) [RHEA:22980]
Member: galactosylgalactosylxylosylprotein 3-beta-glucuronosyltransferase (EC 2.4.1.135). Genes: B3gat2 (NICCHL_R02176, A0A852HCJ1), B3gat1_0 (NICCHL_R04535, A0A852HD32), B3gat1_1 (NICCHL_R13099, A0A852I9Z6)
  3-O-(beta-D-galactosyl-(1->3)-beta-D-galactosyl-(1->4)-beta-D-xylosyl)-L-seryl-[protein] + UDP-alpha-D-glucuronate = 3-O-(beta-D-GlcA-(1->3)-beta-D-Gal-(1->3)-beta-D-Gal-(1->4)-beta-D-Xyl)-L-seryl-[protein] + UDP + H(+) [RHEA:24168]
Member: GDP-Man:Man1GlcNAc2-PP-dolichol alpha-1,3-mannosyltransferase (EC 2.4.1.132); GDP-Man:Man2GlcNAc2-PP-dolichol alpha-1,6-mannosyltransferase (EC 2.4.1.257). Genes: Alg2 (NICCHL_R06681, A0A852H687)
  a beta-D-Man-(1->4)-beta-D-GlcNAc-(1->4)-alpha-D-GlcNAc-diphospho-di-trans,poly-cis-dolichol + GDP-alpha-D-mannose = an alpha-D-Man-(1->3)-beta-D-Man-(1->4)-beta-D-GlcNAc-(1->4)-alpha-D-GlcNAc-diphospho-di-trans,poly-cis-dolichol + GDP + H(+) [RHEA:29515]
  an alpha-D-Man-(1->3)-beta-D-Man-(1->4)-beta-D-GlcNAc-(1->4)-alpha-D-GlcNAc-diphospho-di-trans,poly-cis-dolichol + GDP-alpha-D-mannose = an alpha-D-Man-(1->3)-[alpha-D-Man-(1->6)]-beta-D-Man-(1->4)-beta-D-GlcNAc-(1->4)-alpha-D-GlcNAc-diphospho-di-trans,poly-cis-dolichol + GDP + H(+) [RHEA:29519]
  an alpha-D-Man-(1->6)-beta-D-Man-(1->4)-beta-D-GlcNAc-(1->4)-alpha-D-GlcNAc-diphospho-di-trans,poly-cis-dolichol + GDP-alpha-D-mannose = an alpha-D-Man-(1->3)-[alpha-D-Man-(1->6)]-beta-D-Man-(1->4)-beta-D-GlcNAc-(1->4)-alpha-D-GlcNAc-diphospho-di-trans,poly-cis-dolichol + GDP + H(+) [RHEA:79027]
  a beta-D-Man-(1->4)-beta-D-GlcNAc-(1->4)-alpha-D-GlcNAc-diphospho-di-trans,poly-cis-dolichol + GDP-alpha-D-mannose = an alpha-D-Man-(1->6)-beta-D-Man-(1->4)-beta-D-GlcNAc-(1->4)-alpha-D-GlcNAc-diphospho-di-trans,poly-cis-dolichol + GDP + H(+) [RHEA:79023]
Member: GDP-Man:Man3GlcNAc2-PP-dolichol alpha-1,2-mannosyltransferase (EC 2.4.1.131). Genes: Alg11 (NICCHL_R01039, A0A852HTT5)
  an alpha-D-Man-(1->3)-[alpha-D-Man-(1->6)]-beta-D-Man-(1->4)-beta-D-GlcNAc-(1->4)-alpha-D-GlcNAc-diphospho-di-trans,poly-cis-dolichol + 2 GDP-alpha-D-mannose = an alpha-D-Man-(1->2)-alpha-D-Man-(1->2)-alpha-D-Man-(1->3)-[alpha-D-Man-(1->6)]-beta-D-Man-(1->4)-beta-D-GlcNAc-(1->4)-alpha-D-GlcNAc-diphospho-di-trans,poly-cis-dolichol + 2 GDP + 2 H(+) [RHEA:29523]
Member: dolichyl-P-Man:Man5GlcNAc2-PP-dolichol alpha-1,3-mannosyltransferase (EC 2.4.1.258). Genes: Alg3 (NICCHL_R13372, A0A852H8K0)
  an alpha-D-Man-(1->2)-alpha-D-Man-(1->2)-alpha-D-Man-(1->3)-[alpha-D-Man-(1->6)]-beta-D-Man-(1->4)-beta-D-GlcNAc-(1->4)-alpha-D-GlcNAc-diphospho-di-trans,poly-cis-dolichol + a di-trans,poly-cis-dolichyl beta-D-mannosyl phosphate = an alpha-D-Man-(1->2)-alpha-D-Man-(1->2)-alpha-D-Man-(1->3)-[alpha-D-Man-(1->3)-alpha-D-Man-(1->6)]-beta-D-Man-(1->4)-beta-D-GlcNAc-(1->4)-alpha-D-GlcNAc-diphospho-di-trans,poly-cis-dolichol + a di-trans,poly-cis-dolichyl phosphate + H(+) [RHEA:29527]
Member: dolichyl-P-Man:Man7GlcNAc2-PP-dolichol alpha-1,6-mannosyltransferase (EC 2.4.1.260). Genes: Alg12 (NICCHL_R05505, A0A852I4K0)
  an alpha-D-Man-(1->2)-alpha-D-Man-(1->2)-alpha-D-Man-(1->3)-[alpha-D-Man-(1->2)-alpha-D-Man-(1->3)-alpha-D-Man-(1->6)]-beta-D-Man-(1->4)-beta-D-GlcNAc-(1->4)-alpha-D-GlcNAc-diphospho-di-trans,poly-cis-dolichol + a di-trans,poly-cis-dolichyl beta-D-mannosyl phosphate = an alpha-D-Man-(1->2)-alpha-D-Man-(1->2)-alpha-D-Man-(1->3)-[alpha-D-Man-(1->2)-alpha-D-Man-(1->3)-[alpha-D-Man-(1->6)]-alpha-D-Man-(1->6)]-beta-D-Man-(1->4)-beta-D-GlcNAc-(1->4)-alpha-D-GlcNAc-diphospho-di-trans,poly-cis-dolichol + a di-trans,poly-cis-dolichyl phosphate + H(+) [RHEA:29535]
Member: dolichyl-P-Glc:Man9GlcNAc2-PP-dolichol alpha-1,3-glucosyltransferase (EC 2.4.1.267). Genes: Alg6 (NICCHL_R04714, A0A852IF81)
  an alpha-D-Man-(1->2)-alpha-D-Man-(1->2)-alpha-D-Man-(1->3)-[alpha-D-Man-(1->2)-alpha-D-Man-(1->3)-[alpha-D-Man-(1->2)-alpha-D-Man-(1->6)]-alpha-D-Man-(1->6)]-beta-D-Man-(1->4)-beta-D-GlcNAc-(1->4)-alpha-D-GlcNAc-diphospho-di-trans,poly-cis-dolichol + a di-trans,poly-cis-dolichyl beta-D-glucosyl phosphate = an alpha-D-Glc-(1->3)-alpha-D-Man-(1->2)-alpha-D-Man-(1->2)-alpha-D-Man-(1->3)-[alpha-D-Man-(1->2)-alpha-D-Man-(1->3)-[alpha-D-Man-(1->2)-alpha-D-Man-(1->6)]-alpha-D-Man-(1->6)]-beta-D-Man-(1->4)-beta-D-GlcNAc-(1->4)-alpha-D-GlcNAc-diphospho-di-trans,poly-cis-dolichol + a di-trans,poly-cis-dolichyl phosphate + H(+) [RHEA:30635]
Member: glucosylceramide beta-1,4-galactosyltransferase (EC 2.4.1.274). Genes: B4galt5 (NICCHL_R13034, A0A852HL03), B4galt6 (NICCHL_R13850, A0A852IM02)
  a beta-D-glucosyl-(1<->1')-N-acylsphing-4-enine + UDP-alpha-D-galactose = a beta-D-Gal-(1->4)-beta-D-Glc-(1<->1)-Cer(d18:1(4E)) + UDP + H(+) [RHEA:31495]
Member: protein O-mannose beta-1,4-N-acetylglucosaminyltransferase (EC 2.4.1.312). Genes: Pomgnt2 (NICCHL_R02705, A0A852HT81)
  3-O-(alpha-D-mannosyl)-L-threonyl-[protein] + UDP-N-acetyl-alpha-D-glucosamine = 3-O-(N-acetyl-beta-D-glucosaminyl-(1->4)-alpha-D-mannosyl)-L-threonyl-[protein] + UDP + H(+) [RHEA:37663]
Member: polypeptide N-acetylgalactosaminyltransferase (EC 2.4.1.41). Genes: Galnt7 (NICCHL_R12262, A0A852H5G2), Galnt16 (NICCHL_R01108, A0A852H8I5), Galnt3 (NICCHL_R07962, A0A852HDF4), Galnt6 (NICCHL_R05025, A0A852HIW7), Galnt14 (NICCHL_R02067, A0A852HMM9), Galnt11 (NICCHL_R05097, A0A852HZR8), Galnt10 (NICCHL_R09954, A0A852I8P6)
  L-threonyl-[protein] + UDP-N-acetyl-alpha-D-galactosamine = a 3-O-[N-acetyl-alpha-D-galactosaminyl]-L-threonyl-[protein] + UDP + H(+) [RHEA:52424]
  L-seryl-[protein] + UDP-N-acetyl-alpha-D-galactosamine = a 3-O-[N-acetyl-alpha-D-galactosaminyl]-L-seryl-[protein] + UDP + H(+) [RHEA:23956]
Member. Genes: Pomgnt1 (NICCHL_R01711, A0A852I9G3)
  3-O-(alpha-D-mannosyl)-L-threonyl-[protein] + UDP-N-acetyl-alpha-D-glucosamine = 3-O-(N-acetyl-beta-D-glucosaminyl-(1->2)-alpha-D-mannosyl)-L-threonyl-[protein] + UDP + H(+) [RHEA:54128]
Member. Genes: Fut7 (NICCHL_R02762, A0A852I8V6)
  an N-acetyl-alpha-neuraminyl-(2->3)-beta-D-galactosyl-(1->4)-N-acetyl-beta-D-glucosaminyl derivative + GDP-beta-L-fucose = an alpha-Neu5Ac-(2->3)-beta-D-Gal-(1->4)-[alpha-L-Fuc-(1->3)]-beta-D-GlcNAc derivative + GDP + H(+) [RHEA:56076]
Member: 4-galactosyl-N-acetylglucosaminide 3-alpha-L-fucosyltransferase (EC 2.4.1.152). Genes: Fut9 (NICCHL_R14437, A0A852I6M6)
  an N-acetyl-alpha-neuraminyl-(2->3)-beta-D-galactosyl-(1->4)-N-acetyl-beta-D-glucosaminyl derivative + GDP-beta-L-fucose = an alpha-Neu5Ac-(2->3)-beta-D-Gal-(1->4)-[alpha-L-Fuc-(1->3)]-beta-D-GlcNAc derivative + GDP + H(+) [RHEA:56076]
  a beta-D-galactosyl-(1->4)-N-acetyl-beta-D-glucosaminyl derivative + GDP-beta-L-fucose = a beta-D-galactosyl-(1->4)-[alpha-L-fucosyl-(1->3)]-N-acetyl-beta-D-glucosaminyl derivative + GDP + H(+) [RHEA:14257]
  a neolactoside nLc4Cer + GDP-beta-L-fucose = a neolactoside III(3)-alpha-Fuc-nLc4Cer + GDP + H(+) [RHEA:48376]
  an alpha-Neu5Ac-(2->3)-beta-D-Gal-(1->4)-beta-D-GlcNAc-(1->3)-beta-D-Gal-(1->4)-beta-D-GlcNAc derivative + GDP-beta-L-fucose = an alpha-Neu5Ac-(2->3)-beta-D-Gal-(1->4)-beta-D-GlcNAc-(1->3)-beta-D-Gal-(1->4)-[alpha-L-Fuc-(1->3)]-beta-D-GlcNAc derivative + GDP + H(+) [RHEA:68044]
  alpha-N-glycoloylneuraminosyl-(2->3)-beta-D-galactosyl-(1->4)-N-acetyl-beta-D-glucosaminyl-(1->3)-beta-D-galactosyl-(1->4)-N-acetyl-beta-D-glucosaminyl-(1->3)-beta-D-galactosyl-(1->4)-beta-D-glucosyl-(1<->1')-ceramide + GDP-beta-L-fucose = alpha-N-glycoloylneuraminosyl-(2->3)-beta-D-galactosyl-(1->4)-N-acetyl-beta-D-glucosaminyl-(1->3)-beta-D-galactosyl-(1->4)-[alpha-L-fucosyl-(1->3)]-N-acetyl-beta-D-glucosaminyl-(1->3)-beta-D-galactosyl-(1->4)-beta-D-glucosyl-(1<->1')-ceramide + GDP + H(+) [RHEA:48388]
  alpha-D-galactosyl-(1->3)-beta-D-galactosyl-(1->4)-N-acetyl-beta-D-glucosaminyl-(1->3)-beta-D-galactosyl-(1->4)-beta-D-glucosyl-(1<->1')-ceramide + GDP-beta-L-fucose = a neolactoside IV(3)-alpha-Gal,III(3)-alpha-Fuc-nLc4Cer + GDP + H(+) [RHEA:48380]
  an alpha-L-Fuc-(1->2)-beta-D-Gal-(1->4)-beta-D-GlcNAc derivative + GDP-beta-L-fucose = an alpha-L-Fuc-(1->2)-beta-D-Gal-(1->4)-[alpha-L-Fuc-(1->3)]-beta-D-GlcNAc derivative + GDP + H(+) [RHEA:77191]
  beta-D-Gal-(1->4)-beta-D-GlcNAc-(1->3)-beta-D-Gal-(1->4)-D-Glc + GDP-beta-L-fucose = beta-D-Gal-(1->4)-[alpha-L-Fuc-(1->3)]-beta-D-GlcNAc-(1->3)-beta-D-Gal-(1->4)-D-Glc + GDP + H(+) [RHEA:77187]
Member: 4-galactosyl-N-acetylglucosaminide 3-alpha-L-fucosyltransferase (EC 2.4.1.152). Genes: Fut4 (NICCHL_R02225, A0A852I510)
  an N-acetyl-alpha-neuraminyl-(2->3)-beta-D-galactosyl-(1->4)-N-acetyl-beta-D-glucosaminyl derivative + GDP-beta-L-fucose = an alpha-Neu5Ac-(2->3)-beta-D-Gal-(1->4)-[alpha-L-Fuc-(1->3)]-beta-D-GlcNAc derivative + GDP + H(+) [RHEA:56076]
  a beta-D-galactosyl-(1->4)-N-acetyl-beta-D-glucosaminyl derivative + GDP-beta-L-fucose = a beta-D-galactosyl-(1->4)-[alpha-L-fucosyl-(1->3)]-N-acetyl-beta-D-glucosaminyl derivative + GDP + H(+) [RHEA:14257]
  an alpha-Neu5Ac-(2->3)-beta-D-Gal-(1->4)-beta-D-GlcNAc-(1->3)-beta-D-Gal-(1->4)-beta-D-GlcNAc derivative + GDP-beta-L-fucose = an alpha-Neu5Ac-(2->3)-beta-D-Gal-(1->4)-beta-D-GlcNAc-(1->3)-beta-D-Gal-(1->4)-[alpha-L-Fuc-(1->3)]-beta-D-GlcNAc derivative + GDP + H(+) [RHEA:68044]
  an alpha-Neu5Ac-(2->3)-beta-D-Gal-(1->4)-beta-D-GlcNAc6S derivative + GDP-beta-L-fucose = an alpha-Neu5Ac-(2->3)-beta-D-Gal-(1->4)-[alpha-L-Fuc-(1->3)]-beta-D-GlcNAc6S derivative + GDP + H(+) [RHEA:62004]
Member: peptide-O-fucosyltransferase (EC 2.4.1.221). Genes: Fut11 (NICCHL_R08753, A0A852H1D6)
  L-seryl-[protein] + GDP-beta-L-fucose = 3-O-(alpha-L-fucosyl)-L-seryl-[protein] + GDP + H(+) [RHEA:63644]
  L-threonyl-[protein] + GDP-beta-L-fucose = 3-O-(alpha-L-fucosyl)-L-threonyl-[protein] + GDP + H(+) [RHEA:70491]
Member: peptide-O-fucosyltransferase (EC 2.4.1.221). Genes: Pofut1 (NICCHL_R03081, A0A852HC51), Fut10 (NICCHL_R02774, A0A852IAU5)
  L-threonyl-[protein] + GDP-beta-L-fucose = 3-O-(alpha-L-fucosyl)-L-threonyl-[protein] + GDP + H(+) [RHEA:70491]
  L-seryl-[protein] + GDP-beta-L-fucose = 3-O-(alpha-L-fucosyl)-L-seryl-[protein] + GDP + H(+) [RHEA:63644]
Member: polyprenal reductase (EC 1.3.1.94); 3-oxo-5alpha-steroid 4-dehydrogenase (NADP(+)) (EC 1.3.1.22). Genes: Srd5a3 (NICCHL_R09231, A0A852HRB0)
  a di-trans,poly-cis-dolichal + NADP(+) = a di-trans,poly-cis-polyprenal + NADPH + H(+) [RHEA:80727]
  a 3-oxo-5alpha-steroid + NADP(+) = a 3-oxo-Delta(4)-steroid + NADPH + H(+) [RHEA:54384]
  17beta-hydroxy-5alpha-androstan-3-one + NADP(+) = testosterone + NADPH + H(+) [RHEA:50820]
  androst-4-ene-3,17-dione + NADPH + H(+) = 5alpha-androstan-3,17-dione + NADP(+) [RHEA:50816]
Other members. Genes: Tmtc4 (NICCHL_R02896, A0A852H2F8), Galnt15 (NICCHL_R09401, A0A852H6G2), Ext1c (NICCHL_R12876, A0A852HA75), Magt1 (NICCHL_R08874, A0A852HC32), Ogt (NICCHL_R11339, A0A852HDT1), Pomt2 (NICCHL_R06348, A0A852HFI6), Dpm3 (NICCHL_R14310, A0A852HFX5), Dad1 (NICCHL_R06853, A0A852HL61), Alg8 (NICCHL_R11970, A0A852HLF7), Galnt1 (NICCHL_R13639, A0A852HMF0), Galnt5 (NICCHL_R00382, A0A852HP62), Ostc (NICCHL_R06545, A0A852HRQ0), Galnt4 (NICCHL_R14176, A0A852HT90), B4galt3 (NICCHL_R04534, A0A852HTF4), Dpm2 (NICCHL_R08574, A0A852HZ81), Alg9 (NICCHL_R06211, A0A852I4U3), Rpn2 (NICCHL_R00104, A0A852I6L0), Ddost (NICCHL_R01496, A0A852I9A7), Rpn1 (NICCHL_R12113, A0A852ID55)
